One subsystem of AGORA2 Lactobacillus casei ERR2221303, a genome-scale metabolic model of Lactobacillus casei ERR2221303, version 2.01: 6 reactions and 4 genes.
Reactions are grouped by the subsystem they have in other AGORA2 strains.

1. Glycolaldehyde dehydrogenase, EC 1.2.1.21
   glycolaldehyde + H2O + NAD+ <=> glycolate + 2 H+ + NADH  (cytoplasm)
   Genes: ERR2221303.contigs.RAST.CDS.343

2. Glycolate dehydrogenase (NAD), EC 1.1.1.26
   glyoxylate + H+ + NADH => glycolate + NAD+  (cytoplasm)
   Genes: ERR2221303.contigs.RAST.CDS.1344 and ERR2221303.contigs.RAST.CDS.1344

3. Glycolate Dehydrogenase (NADP), EC 1.1.1.79
   glyoxylate + H+ + NADPH => glycolate + NADP+  (cytoplasm)
   Genes: ERR2221303.contigs.RAST.CDS.1344 and ERR2221303.contigs.RAST.CDS.1344

4. Phosphoglycolate Phosphatase, EC 3.1.3.18
   2-phosphonatoglycolate(3-) + H2O => glycolate + phosphate  (cytoplasm)
   Genes: ERR2221303.contigs.RAST.CDS.3095

5. tartronate semialdehyde reductase irreversible
   2-Hydroxy-3-oxopropanoate + H+ + NADH => D-glycerate + NAD+  (cytoplasm)
   Genes: ERR2221303.contigs.RAST.CDS.1392

6. tartronate semialdehyde reductase, NADP, EC 1.1.1.60
   2-Hydroxy-3-oxopropanoate + H+ + NADPH <=> D-glycerate + NADP+  (cytoplasm)
   Genes: ERR2221303.contigs.RAST.CDS.1392

Genes: ERR2221303.contigs.RAST.CDS.343, ERR2221303.contigs.RAST.CDS.1344, ERR2221303.contigs.RAST.CDS.3095, ERR2221303.contigs.RAST.CDS.1392

Subsystem: Glyoxylate and dicarboxylate metabolism